Iron-sulfur cluster biosynthesis in Stemphylium lycopersici

Class: Cofactor biosynthesis. Proteins placed by automatic annotation (unreviewed entries).

Other members. Genes: DDE83_007569 (A0A364MVZ8)
